# UNC5C
Organism: Ovis aries

Receptors in cell-cell communication lists:
1. FLRT1: listed by ConnectomeDB2025; inferred from the human pair; PMID 26633812
2. FLRT2: listed by ConnectomeDB2025; inferred from the human pair; PMID 26633812
3. FLRT3: listed by ConnectomeDB2025; inferred from the human pair; PMID 26633812